# Histidine metabolism - Sphingopyxis granuli
KEGG pathway sgi00340
Organism: Sphingopyxis granuli (Prokaryotes > Bacteria > Alphaproteobacteria > Sphingopyxis)
Genes are placed on KEGG's reference pathway by orthology. The organism may not use every step.
Class: Metabolism > Amino acid metabolism

## Histidine biosynthesis, PRPP => histidine (module M00026, complete in this genome)
1. 5-Phospho-alpha-D-ribose 1-diphosphate <=> 1-(5-Phospho-D-ribosyl)-ATP. 1-(5-Phospho-D-ribosyl)-ATP + Diphosphate <=> ATP + 5-Phospho-alpha-D-ribose 1-diphosphate (R01071, EC 2.4.2.17). Catalysed by ATP phosphoribosyltransferase: hisG (SGRAN_1678); ATP phosphoribosyltransferase regulatory subunit: hisZ (SGRAN_1303).
2. 1-(5-Phospho-D-ribosyl)-ATP => Phosphoribosyl-AMP. 1-(5-Phospho-D-ribosyl)-ATP + H2O <=> Phosphoribosyl-AMP + Diphosphate (R04035, EC 3.6.1.31). Catalysed by phosphoribosyl-ATP pyrophosphohydrolase: hisE (SGRAN_3928).
3. Phosphoribosyl-AMP => 5-(5-Phospho-D-ribosylaminoformimino)-1-(5-phosphoribosyl)-imidazole-4-carboxamide. Phosphoribosyl-AMP + H2O <=> 5-(5-Phospho-D-ribosylaminoformimino)-1-(5-phosphoribosyl)-imidazole-4-carboxamide (R04037, EC 3.5.4.19). Catalysed by phosphoribosyl-AMP cyclohydrolase: hisI (SGRAN_2325).
4. 5-(5-Phospho-D-ribosylaminoformimino)-1-(5-phosphoribosyl)-imidazole-4-carboxamide <=> N-(5'-Phospho-D-1'-ribulosylformimino)-5-amino-1-(5''-phospho-D-ribosyl)-4-imidazolecarboxamide (R04640, EC 5.3.1.16). Catalysed by phosphoribosylformimino-5-aminoimidazole carboxamide ribotide isomerase: hisA (SGRAN_3684).
5. N-(5'-Phospho-D-1'-ribulosylformimino)-5-amino-1-(5''-phospho-D-ribosyl)-4-imidazolecarboxamide => D-erythro-1-(Imidazol-4-yl)glycerol 3-phosphate. N-(5'-Phospho-D-1'-ribulosylformimino)-5-amino-1-(5''-phospho-D-ribosyl)-4-imidazolecarboxamide + L-Glutamine <=> D-erythro-1-(Imidazol-4-yl)glycerol 3-phosphate + 1-(5'-Phosphoribosyl)-5-amino-4-imidazolecarboxamide + L-Glutamate (R04558, EC 4.3.2.10). Catalysed by imidazole glycerol-phosphate synthase subunit HisF: hisF (SGRAN_3683); imidazole glycerol-phosphate synthase subunit HisH: hisH (SGRAN_3685).
6. D-erythro-1-(Imidazol-4-yl)glycerol 3-phosphate => 3-(Imidazol-4-yl)-2-oxopropyl phosphate. D-erythro-1-(Imidazol-4-yl)glycerol 3-phosphate <=> 3-(Imidazol-4-yl)-2-oxopropyl phosphate + H2O (R03457, EC 4.2.1.19). Catalysed by imidazoleglycerol-phosphate dehydratase: hisB (SGRAN_3686).
7. 3-(Imidazol-4-yl)-2-oxopropyl phosphate <=> L-Histidinol phosphate. L-Histidinol phosphate + 2-Oxoglutarate <=> 3-(Imidazol-4-yl)-2-oxopropyl phosphate + L-Glutamate (R03243, EC 2.6.1.9). Catalysed by histidinol-phosphate aminotransferase: hisC (SGRAN_4157).
8. L-Histidinol phosphate => L-Histidinol. L-Histidinol phosphate + H2O <=> L-Histidinol + Orthophosphate (R03013, EC 3.1.3.15). Catalysed by histidinol-phosphatase: hisN (SGRAN_0337).
9. L-Histidinol => L-Histidinal. L-Histidinol + NAD+ <=> L-Histidinal + NADH + H+ (R03012, EC 1.1.1.23). Catalysed by histidinol dehydrogenase: hisD (SGRAN_1679).
10. L-Histidinal => L-Histidine. L-Histidinal + H2O + NAD+ <=> L-Histidine + NADH + H+ (R01163, EC 1.1.1.23). Catalysed by histidinol dehydrogenase: hisD.

## Histidine degradation, histidine => N-formiminoglutamate => glutamate (module M00045, complete in this genome)
1. L-Histidine => Urocanate. L-Histidine <=> Urocanate + Ammonia (R01168, EC 4.3.1.3). Catalysed by histidine ammonia-lyase: hutH (SGRAN_3306).
2. Urocanate => 4-Imidazolone-5-propanoate. 4-Imidazolone-5-propanoate <=> Urocanate + H2O (R02914, EC 4.2.1.49). Catalysed by urocanate hydratase: hutU (SGRAN_3304).
3. 4-Imidazolone-5-propanoate => N-Formimino-L-glutamate. 4-Imidazolone-5-propanoate + H2O <=> N-Formimino-L-glutamate (R02288, EC 3.5.2.7). Catalysed by imidazolonepropionase: hutI (SGRAN_3307).
4. N-Formimino-L-glutamate => N-Formyl-L-glutamate. N-Formimino-L-glutamate + H2O <=> N-Formyl-L-glutamate + Ammonia (R02286, EC 3.5.3.13). Catalysed by formimidoylglutamate deiminase: hutF (SGRAN_3308).
5. N-Formyl-L-glutamate => L-Glutamate. N-Formyl-L-glutamate + H2O <=> Formate + L-Glutamate (R00525, EC 3.5.1.68). Catalysed by N-formylglutamate deformylase: hutG (SGRAN_3305).

## Further reactions
  L-Glutamate + L-Cysteine => gamma-L-Glutamyl-L-cysteine. ATP + L-Glutamate + L-Cysteine <=> ADP + Orthophosphate + gamma-L-Glutamyl-L-cysteine (R00894, EC 6.3.2.2). Catalysed by glutamate---cysteine ligase: gshA (SGRAN_0762).
  L-Histidine => Hercynine. L-Histidine + 3 S-Adenosyl-L-methionine + H+ <=> Hercynine + 3 S-Adenosyl-L-homocysteine (R01169, EC 2.1.1.44). Catalysed by L-histidine Nalpha-methyltransferase: egtD (SGRAN_4049).
  Imidazole-4-acetaldehyde => Imidazole-4-acetate. Imidazole-4-acetaldehyde + NAD+ + H2O <=> Imidazole-4-acetate + NADH + H+ (R04065, EC 1.2.1.3). Catalysed by aldehyde dehydrogenase (NAD+): badH (SGRAN_1062), betB (SGRAN_3459).

## Modules complete in this genome
  Histidine biosynthesis, PRPP => histidine (M00026)
  Histidine degradation, histidine => N-formiminoglutamate => glutamate (M00045)
